# Gak
Organism: Mus musculus (translated from human by orthology)
Identifier: A0A0R4J0F6

Regulation collected from pathway and interaction resources:
1. Cdk5 (Cyclin-dependent kinase 5) acts on Gak [HPRD, PhosphoPoint, SPIKE; PMID 9013862, 16189514]
2. Src (Proto-oncogene tyrosine-protein kinase Src) activates Gak [PhosphoSite, REACH, RLIMS-P, SIGNOR, iPTMnet; PMID 28135906]
3. Binding partners, no direction known: Lrrk2 [HINT, IntAct, Lit-BM-17; PMID 24510904, 29513927, 24947832]